5-phospho-alpha-D-ribose 1-diphosphate biosynthesis in Fructobacillus ficulneus

Class: Metabolic intermediate biosynthesis. Proteins placed by automatic annotation (unreviewed entries).

Sub-pathway: 5-phospho-alpha-D-ribose 1-diphosphate from D-ribose 5-phosphate (route I)
Step 1 of 1: ribose-phosphate diphosphokinase (EC 2.7.6.1). Genes: prsA (FFIC_140320, A0A0K8MGX4)
  D-ribose 5-phosphate + ATP = 5-phospho-alpha-D-ribose 1-diphosphate + AMP + H(+) [RHEA:15609]
